Organism: Mus musculus (translated from human by orthology)
Evidence: text mining, prediction, high-throughput screens or automatic expansion of pathway diagrams; not curated as such by hand

Text-mined or predicted regulation:
Atf4 (Cyclic AMP-dependent transcription factor ATF-4) induces transcription of [this gene product] [ExTRI; PMID 18187540, 19851510]
Crem (cAMP-responsive element modulator) induces transcription of [this gene product] [ExTRI; PMID 16059773, 18460422]
Nr4a2 (Nuclear receptor subfamily 4 group A member 2) induces transcription of [this gene product] [ExTRI; PMID 14988426, 17224121]
Esr1 (Estrogen receptor) induces transcription of [this gene product] [ExTRI; PMID 8869594]
Ets1 (Protein C-ets-1) induces transcription of [this gene product] [ExTRI; PMID 15026307]
Foxa2 (Hepatocyte nuclear factor 3-beta) induces transcription of [this gene product] [ExTRI; PMID 12370121]
Hnf1b (Hepatocyte nuclear factor 1-beta) induces transcription of [this gene product] [ExTRI; PMID 23979948]
Jun (Transcription factor Jun) induces transcription of [this gene product] [ExTRI; PMID 9192514]
Junb (Transcription factor JunB) induces transcription of [this gene product] [ExTRI; PMID 9192514]
Lrrfip1 (Leucine-rich repeat flightless-interacting protein 1) induces transcription of [this gene product] [ExTRI; PMID 22460930]
Maz induces transcription of [this gene product] [ExTRI, GEREDB; PMID 12684688]
Mef2a (Myocyte-specific enhancer factor 2A) induces transcription of [this gene product] [ExTRI; PMID 17696759]
Nfil3 (Nuclear factor interleukin-3-regulated protein) induces transcription of [this gene product] [ExTRI; PMID 21826652]
Pax3 induces transcription of [this gene product] [ExTRI; PMID 12810570]
Pou1f1 (Pituitary-specific positive transcription factor 1) induces transcription of [this gene product] [ExTRI; PMID 10980416]
Sp3 (Transcription factor Sp3) induces transcription of [this gene product] [ExTRI; PMID 12810570]
Sp7 (Transcription factor Sp7) induces transcription of [this gene product] [ExTRI; PMID 23682129]
Zfp384 induces transcription of [this gene product] [ExTRI; PMID 9581872]
Transcription factors without a cited paper, each regulates transcription of [this gene product]: Creb1 [RegNetwork, TRED, DoRothEA confidence D]; Ctcf, Foxa1 [PAZAR, DoRothEA confidence D]

Target: Pth
Identifier: Q9Z0L6
Protein name: Parathyroid hormone